# Carbapenem biosynthesis - Gordonia sp. KTR9
KEGG pathway gor00332
Organism: Gordonia sp. KTR9 (Prokaryotes > Bacteria > Actinomycetota > Gordonia)
Projected from a reference pathway through KEGG orthologs, so not all of it need apply to this organism.
Class: Metabolism > Biosynthesis of other secondary metabolites

Reactions
* L-Glutamate => L-Glutamyl 5-phosphate. ATP + L-Glutamate <=> ADP + L-Glutamyl 5-phosphate (R00239, EC 2.7.2.11). Catalysed by glutamate 5-kinase: KTR9_1990.
* L-Glutamyl 5-phosphate => L-Glutamate 5-semialdehyde. L-Glutamate 5-semialdehyde + Orthophosphate + NADP+ <=> L-Glutamyl 5-phosphate + NADPH + H+ (R03313, EC 1.2.1.41). Catalysed by glutamate-5-semialdehyde dehydrogenase: KTR9_3231.
